A KEGG organism pathway
Organism: Actinoalloteichus fjordicus (Prokaryotes > Bacteria > Actinomycetota > Actinoalloteichus)
The steps and any description are KEGG's general ones. This genome's genes are matched to them by orthology.

Reactions
Dolichyl phosphate D-mannose + [Protein]-L-serine <=> Dolichyl phosphate + G13027 (R07620, EC 2.4.1.109). Catalysed by dolichyl-phosphate-mannose-protein mannosyltransferase: UA74_03415.

This pathway is Other types of O-glycan biosynthesis - Actinoalloteichus fjordicus.
KEGG pathway acad00514
Class: Metabolism > Glycan biosynthesis and metabolism
